# Purine metabolism - Sulfurospirillum diekertiae SL2-1
KEGG pathway suls00230
Organism: Sulfurospirillum diekertiae SL2-1 (Prokaryotes > Bacteria > Campylobacterota > Sulfurospirillum)
Genes are placed on KEGG's reference pathway by orthology. The organism may not use every step.
Class: Metabolism > Nucleotide metabolism

## Guanine ribonucleotide biosynthesis, IMP => GDP,GTP (module M00050, complete in this genome)
(1) IMP => Xanthosine 5'-phosphate. IMP + NAD+ + H2O <=> Xanthosine 5'-phosphate + NADH + H+ (R01130, EC 1.1.1.205). Catalysed by IMP dehydrogenase: Sdiek1_0597.
(2) Xanthosine 5'-phosphate => GMP. ATP + Xanthosine 5'-phosphate + Ammonia <=> AMP + Diphosphate + GMP (R01230, EC 6.3.5.2). Catalysed by GMP synthase (glutamine-hydrolysing): Sdiek1_0716. Alternatively: ATP + Xanthosine 5'-phosphate + L-Glutamine + H2O <=> AMP + Diphosphate + GMP + L-Glutamate (R01231, EC 6.3.5.2). Catalysed by GMP synthase (glutamine-hydrolysing): Sdiek1_0716.
(3) GMP <=> GDP. ATP + GMP <=> ADP + GDP (R00332, EC 2.7.4.8). Catalysed by guanylate kinase: Sdiek1_0523.
(4) GDP <=> GTP. ATP + GDP <=> ADP + GTP (R00330, EC 2.7.4.6). Catalysed by nucleoside-diphosphate kinase: Sdiek1_0257.

## Adenine ribonucleotide biosynthesis, IMP => ADP,ATP (module M00049, complete in this genome)
(1) IMP => N6-(1,2-Dicarboxyethyl)-AMP. GTP + IMP + L-Aspartate <=> GDP + Orthophosphate + N6-(1,2-Dicarboxyethyl)-AMP (R01135, EC 6.3.4.4). Catalysed by adenylosuccinate synthase: Sdiek1_2489.
(2) N6-(1,2-Dicarboxyethyl)-AMP => AMP. N6-(1,2-Dicarboxyethyl)-AMP <=> Fumarate + AMP (R01083, EC 4.3.2.2). Catalysed by adenylosuccinate lyase: Sdiek1_0088.
(3) AMP <=> ADP. ATP + AMP <=> 2 ADP (R00127, EC 2.7.4.3). Catalysed by adenylate kinase: Sdiek1_0786.
(4) ADP <=> ATP. ATP + NDP <=> ADP + Nucleoside triphosphate (R00331, EC 2.7.4.6). Catalysed by nucleoside-diphosphate kinase: Sdiek1_0257.

## Deoxyribonucleotide biosynthesis, ADP/GDP/CDP/UDP => dATP/dGTP/dCTP/dUTP (module M00053, complete in this genome)
(1) ADP => dADP. dADP + Thioredoxin disulfide + H2O <=> Thioredoxin + ADP (R02017, EC 1.17.4.1). Catalysed by ribonucleoside-diphosphate reductase alpha chain: Sdiek1_0087; ribonucleoside-diphosphate reductase beta chain: Sdiek1_0082.
(2) dADP <=> dATP. ATP + dADP <=> ADP + dATP (R01137, EC 2.7.4.6). Catalysed by nucleoside-diphosphate kinase: Sdiek1_0257.
(3) New starting compound: GDP => dGDP. dGDP + Thioredoxin disulfide + H2O <=> GDP + Thioredoxin (R02019, EC 1.17.4.1). Catalysed by ribonucleoside-diphosphate reductase alpha chain: Sdiek1_0087; ribonucleoside-diphosphate reductase beta chain: Sdiek1_0082.
(4) dGDP <=> dGTP. ATP + dGDP <=> ADP + dGTP (R01857, EC 2.7.4.6). Catalysed by nucleoside-diphosphate kinase: Sdiek1_0257.
(5) New starting compound: CDP => dCDP. dCDP + Thioredoxin disulfide + H2O <=> Thioredoxin + CDP (R02024, EC 1.17.4.1). Catalysed by ribonucleoside-diphosphate reductase alpha chain: Sdiek1_0087; ribonucleoside-diphosphate reductase beta chain: Sdiek1_0082.
(6) dCDP => dCTP. ATP + dCDP <=> ADP + dCTP (R02326, EC 2.7.4.6). Catalysed by nucleoside-diphosphate kinase: Sdiek1_0257.
(7) New starting compound: UDP => dUDP. dUDP + Thioredoxin disulfide + H2O <=> Thioredoxin + UDP (R02018, EC 1.17.4.1). Catalysed by ribonucleoside-diphosphate reductase alpha chain: Sdiek1_0087; ribonucleoside-diphosphate reductase beta chain: Sdiek1_0082.
(8) dUDP => dUTP. ATP + dUDP <=> ADP + dUTP (R02331, EC 2.7.4.6). Catalysed by nucleoside-diphosphate kinase: Sdiek1_0257.

## De novo purine biosynthesis, PRPP + glutamine => IMP (module M00048, partly present)
(1) 5-Phospho-alpha-D-ribose 1-diphosphate + L-Glutamine => 5-Phosphoribosylamine. 5-Phosphoribosylamine + Diphosphate + L-Glutamate <=> L-Glutamine + 5-Phospho-alpha-D-ribose 1-diphosphate + H2O (R01072, EC 2.4.2.14). Catalysed by amidophosphoribosyltransferase: Sdiek1_0208.
(2) 5-Phosphoribosylamine => 5'-Phosphoribosylglycinamide. ATP + 5-Phosphoribosylamine + Glycine <=> ADP + Orthophosphate + 5'-Phosphoribosylglycinamide (R04144, EC 6.3.4.13). Catalysed by phosphoribosylamine---glycine ligase: Sdiek1_0718.
(3) 5'-Phosphoribosylglycinamide => 5'-Phosphoribosyl-N-formylglycinamide. 10-Formyltetrahydrofolate + 5'-Phosphoribosylglycinamide <=> Tetrahydrofolate + 5'-Phosphoribosyl-N-formylglycinamide (R04325, EC 2.1.2.2). Catalysed by phosphoribosylglycinamide formyltransferase 1: Sdiek1_2779. Alternatively: Formate + ATP + 5'-Phosphoribosylglycinamide <=> ADP + Orthophosphate + 5'-Phosphoribosyl-N-formylglycinamide (R06974, EC 6.3.1.21). Catalysed by phosphoribosylglycinamide formyltransferase 2: Sdiek1_2464.
(4) 5'-Phosphoribosyl-N-formylglycinamide => 2-(Formamido)-N1-(5'-phosphoribosyl)acetamidine. ATP + 5'-Phosphoribosyl-N-formylglycinamide + L-Glutamine + H2O <=> ADP + Orthophosphate + 2-(Formamido)-N1-(5'-phosphoribosyl)acetamidine + L-Glutamate (R04463, EC 6.3.5.3). Catalysed by phosphoribosylformylglycinamidine synthase subunit PurS: Sdiek1_1854; phosphoribosylformylglycinamidine synthase subunit PurQ / glutaminase: Sdiek1_1855; phosphoribosylformylglycinamidine synthase subunit PurL: Sdiek1_1906, Sdiek1_1907.
(5) 2-(Formamido)-N1-(5'-phosphoribosyl)acetamidine => Aminoimidazole ribotide. ATP + 2-(Formamido)-N1-(5'-phosphoribosyl)acetamidine <=> ADP + Orthophosphate + Aminoimidazole ribotide (R04208, EC 6.3.3.1). Catalysed by phosphoribosylformylglycinamidine cyclo-ligase: Sdiek1_0103.
(6) Aminoimidazole ribotide => 5-Carboxyamino-1-(5-phospho-D-ribosyl)imidazole. Reaction R07404. No gene is listed for this step.
(7) 5-Carboxyamino-1-(5-phospho-D-ribosyl)imidazole <=> 1-(5-Phospho-D-ribosyl)-5-amino-4-imidazolecarboxylate (R07405, EC 5.4.99.18). Catalysed by 5-(carboxyamino)imidazole ribonucleotide mutase: Sdiek1_2123.
(8) 1-(5-Phospho-D-ribosyl)-5-amino-4-imidazolecarboxylate <=> 1-(5'-Phosphoribosyl)-5-amino-4-(N-succinocarboxamide)-imidazole. ATP + 1-(5-Phospho-D-ribosyl)-5-amino-4-imidazolecarboxylate + L-Aspartate <=> ADP + Orthophosphate + 1-(5'-Phosphoribosyl)-5-amino-4-(N-succinocarboxamide)-imidazole (R04591, EC 6.3.2.6). Catalysed by phosphoribosylaminoimidazole-succinocarboxamide synthase: Sdiek1_1853.
(9) 1-(5'-Phosphoribosyl)-5-amino-4-(N-succinocarboxamide)-imidazole <=> 1-(5'-Phosphoribosyl)-5-amino-4-imidazolecarboxamide. 1-(5'-Phosphoribosyl)-5-amino-4-(N-succinocarboxamide)-imidazole <=> Fumarate + 1-(5'-Phosphoribosyl)-5-amino-4-imidazolecarboxamide (R04559, EC 4.3.2.2). Catalysed by adenylosuccinate lyase: Sdiek1_0088.
(10) 1-(5'-Phosphoribosyl)-5-amino-4-imidazolecarboxamide => 1-(5'-Phosphoribosyl)-5-formamido-4-imidazolecarboxamide. 10-Formyltetrahydrofolate + 1-(5'-Phosphoribosyl)-5-amino-4-imidazolecarboxamide <=> Tetrahydrofolate + 1-(5'-Phosphoribosyl)-5-formamido-4-imidazolecarboxamide (R04560, EC 2.1.2.3). Catalysed by phosphoribosylaminoimidazolecarboxamide formyltransferase / IMP cyclohydrolase: Sdiek1_1895.
(11) 1-(5'-Phosphoribosyl)-5-formamido-4-imidazolecarboxamide <=> IMP. IMP + H2O <=> 1-(5'-Phosphoribosyl)-5-formamido-4-imidazolecarboxamide (R01127, EC 3.5.4.10). Catalysed by phosphoribosylaminoimidazolecarboxamide formyltransferase / IMP cyclohydrolase: Sdiek1_1895.

## Adenine ribonucleotide degradation, AMP => Urate (module M00958, partly present)
(1) AMP => IMP. Reaction R00181. No gene is listed for this step.
(2) IMP => Inosine. IMP + H2O <=> Inosine + Orthophosphate (R01126, EC 3.1.3.5). Catalysed by 5'/3'-nucleotidase: Sdiek1_0229.
(3) From the substrate of step 1: AMP => Adenosine. AMP + H2O <=> Adenosine + Orthophosphate (R00183, EC 3.1.3.5). Catalysed by 5'/3'-nucleotidase: Sdiek1_0229.
(4) Adenosine => Inosine. Adenosine + H2O <=> Inosine + Ammonia (R01560, EC 3.5.4.4). Catalysed by adenosine deaminase: Sdiek1_2836; purine-nucleoside/S-methyl-5'-thioadenosine phosphorylase / adenosine deaminase: Sdiek1_2335.
(5) Inosine <=> Hypoxanthine. Inosine + Orthophosphate <=> Hypoxanthine + alpha-D-Ribose 1-phosphate (R01863, EC 2.4.2.1). Catalysed by purine-nucleoside/S-methyl-5'-thioadenosine phosphorylase / adenosine deaminase: Sdiek1_2335; purine/pyrimidine-nucleoside phosphorylase: Sdiek1_1968.
(6) Hypoxanthine => Xanthine. Reaction R01768 or R01769. No gene is listed for this step.
(7) Xanthine => Urate. Reaction R02103 or R02107. No gene is listed for this step.

## Guanine ribonucleotide degradation, GMP => Urate (module M00959, partly present)
(1) GMP => Guanosine. GMP + H2O <=> Guanosine + Orthophosphate (R01227, EC 3.1.3.5). Catalysed by 5'/3'-nucleotidase: Sdiek1_0229.
(2) Guanosine <=> Guanine. Guanosine + Orthophosphate <=> Guanine + alpha-D-Ribose 1-phosphate (R02147, EC 2.4.2.1). Catalysed by purine-nucleoside/S-methyl-5'-thioadenosine phosphorylase / adenosine deaminase: Sdiek1_2335; purine/pyrimidine-nucleoside phosphorylase: Sdiek1_1968.
(3) Guanine => Xanthine. Reaction R01676. No gene is listed for this step.
(4) Xanthine => Urate. Reaction R02103 or R02107. No gene is listed for this step.

## Further reactions
* D-Ribose 5-phosphate => 5-Phospho-alpha-D-ribose 1-diphosphate. ATP + D-Ribose 5-phosphate <=> AMP + 5-Phospho-alpha-D-ribose 1-diphosphate (R01049, EC 2.7.6.1). Catalysed by ribose-phosphate pyrophosphokinase: Sdiek1_0356.
* 1-(5'-Phosphoribosyl)-5-amino-4-imidazolecarboxamide <=> 5-Amino-4-imidazolecarboxyamide. 1-(5'-Phosphoribosyl)-5-amino-4-imidazolecarboxamide + Diphosphate <=> 5-Amino-4-imidazolecarboxyamide + 5-Phospho-alpha-D-ribose 1-diphosphate (R04378, EC 2.4.2.7). Catalysed by adenine phosphoribosyltransferase: Sdiek1_1173.
* Adenine => Hypoxanthine. Adenine + H2O <=> Hypoxanthine + Ammonia (R01244, EC 3.5.4.2). Catalysed by adenine deaminase: Sdiek1_0329.
* dAMP <=> dADP. ATP + dAMP <=> ADP + dADP (R01547, EC 2.7.4.3). Catalysed by adenylate kinase: Sdiek1_0786.
* dAMP <=> Deoxyadenosine. dAMP + H2O <=> Deoxyadenosine + Orthophosphate (R02088, EC 3.1.3.5). Catalysed by 5'/3'-nucleotidase: Sdiek1_0229.
* Deoxyadenosine => Deoxyinosine. Deoxyadenosine + H2O <=> Deoxyinosine + Ammonia (R02556, EC 3.5.4.4). Catalysed by adenosine deaminase: Sdiek1_2836.
* AMP <=> Adenine. AMP + Diphosphate <=> Adenine + 5-Phospho-alpha-D-ribose 1-diphosphate (R00190, EC 2.4.2.7). Catalysed by adenine phosphoribosyltransferase: Sdiek1_1173.
* Adenosine <=> Adenine. Adenosine + Orthophosphate <=> Adenine + alpha-D-Ribose 1-phosphate (R01561, EC 2.4.2.1). Catalysed by purine-nucleoside/S-methyl-5'-thioadenosine phosphorylase / adenosine deaminase: Sdiek1_2335; purine/pyrimidine-nucleoside phosphorylase: Sdiek1_1968.
* Xanthine => Xanthosine 5'-phosphate. Xanthosine 5'-phosphate + Diphosphate <=> Xanthine + 5-Phospho-alpha-D-ribose 1-diphosphate (R02142, EC 2.4.2.22). Catalysed by xanthine phosphoribosyltransferase: Sdiek1_2173.
* Xanthosine 5'-phosphate => Xanthosine. Xanthosine 5'-phosphate + H2O <=> Xanthosine + Orthophosphate (R02719, EC 3.1.3.5). Catalysed by 5'/3'-nucleotidase: Sdiek1_0229.
* Xanthosine <=> Xanthine. Xanthosine + Orthophosphate <=> Xanthine + alpha-D-Ribose 1-phosphate (R02297, EC 2.4.2.1). Catalysed by purine/pyrimidine-nucleoside phosphorylase: Sdiek1_1968.
* ADP => P1,P4-Bis(5'-adenosyl)tetraphosphate. ADP + ATP <=> Orthophosphate + P1,P4-Bis(5'-adenosyl)tetraphosphate (R00126, EC 2.7.7.53). Catalysed by ATP adenylyltransferase: Sdiek1_1683.
* ATP => 3',5'-Cyclic AMP. ATP <=> 3',5'-Cyclic AMP + Diphosphate (R00089, EC 4.6.1.1). Catalysed by adenylate cyclase: Sdiek1_2985.
* 3',5'-Cyclic AMP => AMP. 3',5'-Cyclic AMP + H2O <=> AMP (R00191, EC 3.1.4.17, 3.1.4.53). Catalysed by 3',5'-cyclic-AMP phosphodiesterase: Sdiek1_1901; 3',5'-cyclic-nucleotide phosphodiesterase: Sdiek1_1810.
* ATP => dATP. ATP + Formate <=> dATP + CO2 + H2O (R11634, EC 1.1.98.6). Catalysed by ribonucleoside-triphosphate reductase (formate): Sdiek1_0085.
* Guanine => GMP. GMP + Diphosphate <=> Guanine + 5-Phospho-alpha-D-ribose 1-diphosphate (R01229, EC 2.4.2.22). Catalysed by xanthine phosphoribosyltransferase: Sdiek1_2173.
* dGTP => dGMP. dGTP + H2O <=> dGMP + Diphosphate (R01855, EC 3.6.1.-). Catalysed by XTP/dITP diphosphohydrolase: Sdiek1_2757.
* dGMP <=> Deoxyguanosine. dGMP + H2O <=> Deoxyguanosine + Orthophosphate (R01968, EC 3.1.3.5). Catalysed by 5'/3'-nucleotidase: Sdiek1_0229.
* dGMP <=> dGDP. ATP + dGMP <=> ADP + dGDP (R02090, EC 2.7.4.8). Catalysed by guanylate kinase: Sdiek1_0523.
* N6-Succino-2-amino-2'-deoxyadenylate => dZMP. N6-Succino-2-amino-2'-deoxyadenylate <=> dZMP + Fumarate (R12851, EC 4.3.2.2). Catalysed by adenylosuccinate lyase: Sdiek1_0088.
* dZMP => dZDP. dZMP + ATP <=> dZDP + ADP (R12852, EC 2.7.4.8). Catalysed by guanylate kinase: Sdiek1_0523.
* dZDP => dZTP. dZDP + ATP <=> dZTP + ADP (R12853, EC 2.7.4.6). Catalysed by nucleoside-diphosphate kinase: Sdiek1_0257.
* dGTP => Deoxyguanosine. dGTP + H2O <=> Deoxyguanosine + Triphosphate (R01856, EC 3.1.5.1). Catalysed by dGTPase: Sdiek1_1571.
* GTP => Guanosine 3'-diphosphate 5'-triphosphate. ATP + GTP <=> AMP + Guanosine 3'-diphosphate 5'-triphosphate (R00429, EC 2.7.6.5). Catalysed by GTP diphosphokinase / guanosine-3',5'-bis(diphosphate) 3'-diphosphatase: Sdiek1_0781.
* Guanosine 3'-diphosphate 5'-triphosphate <=> Guanosine 3',5'-bis(diphosphate). Guanosine 3'-diphosphate 5'-triphosphate + H2O <=> Guanosine 3',5'-bis(diphosphate) + Orthophosphate (R03409, EC 3.6.1.11, 3.6.1.40). Catalysed by exopolyphosphatase / guanosine-5'-triphosphate,3'-diphosphate pyrophosphatase: Sdiek1_0270, Sdiek1_1695.
* Guanosine 3',5'-bis(diphosphate) <=> GDP. Guanosine 3',5'-bis(diphosphate) + H2O <=> GDP + Diphosphate (R00336, EC 3.1.7.2). Catalysed by GTP diphosphokinase / guanosine-3',5'-bis(diphosphate) 3'-diphosphatase: Sdiek1_0781.
* GTP => 3',5'-Cyclic GMP. GTP <=> 3',5'-Cyclic GMP + Diphosphate (R00434, EC 4.6.1.1). Catalysed by adenylate cyclase: Sdiek1_2985.
* 3',5'-Cyclic GMP => GMP. 3',5'-Cyclic GMP + H2O <=> GMP (R01234, EC 3.1.4.17). Catalysed by 3',5'-cyclic-nucleotide phosphodiesterase: Sdiek1_1810.
* GTP => dGTP. GTP + Formate <=> dGTP + CO2 + H2O (R11633, EC 1.1.98.6). Catalysed by ribonucleoside-triphosphate reductase (formate): Sdiek1_0085.
* IDP <=> ITP. ATP + IDP <=> ADP + ITP (R00722, EC 2.7.4.6). Catalysed by nucleoside-diphosphate kinase: Sdiek1_0257.
* ITP => IMP. ITP + H2O <=> IMP + Diphosphate (R00720, EC 3.6.1.66). Catalysed by XTP/dITP diphosphohydrolase: Sdiek1_2757.
* alpha-D-Ribose 1-phosphate <=> D-Ribose 5-phosphate (R01057, EC 5.4.2.2). Catalysed by phosphomannomutase / phosphoglucomutase: Sdiek1_2307.
* XTP => Xanthosine 5'-phosphate. XTP + H2O <=> Xanthosine 5'-phosphate + Diphosphate (R02720, EC 3.6.1.66). Catalysed by XTP/dITP diphosphohydrolase: Sdiek1_2757.
* dIDP <=> dITP. ATP + dIDP <=> ADP + dITP (R03530, EC 2.7.4.6). Catalysed by nucleoside-diphosphate kinase: Sdiek1_0257.
* dITP => 2'-Deoxyinosine 5'-phosphate. dITP + H2O <=> 2'-Deoxyinosine 5'-phosphate + Diphosphate (R03531, EC 3.6.1.66). Catalysed by XTP/dITP diphosphohydrolase: Sdiek1_2757.
* 2',3'-Cyclic AMP => 3'-AMP. 2',3'-Cyclic AMP + H2O <=> 3'-AMP (R03537, EC 3.1.4.16). Catalysed by 2',3'-cyclic-nucleotide 2'-phosphodiesterase: Sdiek1_2077.
* 3'-AMP => Adenosine. 3'-AMP + H2O <=> Adenosine + Orthophosphate (R01562, EC 3.1.3.6). Catalysed by 5'/3'-nucleotidase: Sdiek1_0229.
* 2',3'-Cyclic GMP => Guanosine 3'-phosphate. 2',3'-Cyclic GMP + H2O <=> Guanosine 3'-phosphate (R05135, EC 3.1.4.16). Catalysed by 2',3'-cyclic-nucleotide 2'-phosphodiesterase: Sdiek1_2077.
* Guanosine 3'-phosphate => Guanosine. Guanosine 3'-phosphate + H2O <=> Guanosine + Orthophosphate (R02148, EC 3.1.3.6). Catalysed by 5'/3'-nucleotidase: Sdiek1_0229.
* Sulfate => Adenylyl sulfate. ATP + Sulfate <=> Diphosphate + Adenylyl sulfate (R00529, EC 2.7.7.4). Catalysed by sulfate adenylyltransferase subunit 1: Sdiek1_2862; sulfate adenylyltransferase subunit 2: Sdiek1_2861; sulfate adenylyltransferase: Sdiek1_2214.
* Adenylyl sulfate => P1,P4-Bis(5'-adenosyl)tetraphosphate. Adenylyl sulfate + ATP <=> Sulfate + P1,P4-Bis(5'-adenosyl)tetraphosphate (R01618, EC 2.7.7.53). Catalysed by ATP adenylyltransferase: Sdiek1_1683.

## Modules complete in this genome
* Adenine ribonucleotide biosynthesis, IMP => ADP,ATP (M00049)
* Guanine ribonucleotide biosynthesis, IMP => GDP,GTP (M00050)
* Deoxyribonucleotide biosynthesis, ADP/GDP/CDP/UDP => dATP/dGTP/dCTP/dUTP (M00053)
* PRPP biosynthesis, ribose-5P => PRPP (M00005)
